KBase model GCF_000970325.1: Fructose and mannose metabolism
Organism: Methanococcoides methylutens MM1
4 reactions and 4 genes.
The model file names no subsystems; reactions are grouped by the subsystem or pathway that their identifiers have in BiGG, VMH, KEGG or MetaCyc, so a group may be only a fragment of its pathway.

- D-fructose-1-phosphate <=> Glycerone-phosphate + D-Glyceraldehyde in the cytosol. D-Fructose 1-phosphate D-glyceraldehyde-3-phosphate-lyase (EC 4.1.2.13), encoded by MCMEM_RS01035.
- D-mannose-6-phosphate <=> D-Mannose1-phosphate in the cytosol. D-Mannose 6-phosphate 1,6-phosphomutase (EC 5.4.2.8), encoded by glmM.
- GTP + D-Mannose1-phosphate <=> PPi + GDP-mannose in the cytosol. GTP:alpha-D-mannose-1-phosphate guanylyltransferase (EC 2.7.7.13), encoded by MCMEM_RS02115.
- GDP + D-Mannose1-phosphate <=> Phosphate + GDP-mannose in the cytosol. GDP:D-mannose-1-phosphate guanylyltransferase (EC 2.7.7.22), encoded by MCMEM_RS11215.